MapMan bin: Protein homeostasis > proteolysis > serine-type peptidase activities > mitochondrion Clp-type protease complex
Species: Prasinoderma coloniale
Database: MapMan bin assignment (PLAZA 5.0)
Identifier: 19.4.2.8
Parent bin: Protein homeostasis > proteolysis > serine-type peptidase activities
Child terms with annotated genes: Protein homeostasis > proteolysis > serine-type peptidase activities > mitochondrion Clp-type protease complex > proteolytic component ClpP2 (1); Protein homeostasis > proteolysis > serine-type peptidase activities > mitochondrion Clp-type protease complex > chaperone component ClpX (1)

Protein homeostasis > proteolysis > serine-type peptidase activities > mitochondrion Clp-type protease complex > proteolytic component ClpP2 (1):
PRCOL_00004774

Protein homeostasis > proteolysis > serine-type peptidase activities > mitochondrion Clp-type protease complex > chaperone component ClpX (1):
- PRCOL_00003151
